Pathway: Arginine biosynthesis - Poecilia formosa (Amazon molly)
KEGG pathway pfor00220
Organism: Poecilia formosa (Amazon molly) (Eukaryotes > Animals > Fishes > other Teleostei)
Genes are placed on KEGG's reference pathway by orthology. The organism may not use every step.
Class: Metabolism > Amino acid metabolism

[Urea cycle (module M00029, complete in this genome)]
(1) Ammonia => Carbamoyl phosphate. 2 ATP + Ammonia + CO2 + H2O <=> 2 ADP + Orthophosphate + Carbamoyl phosphate (R00149, EC 6.3.4.16). Catalysed by carbamoyl-phosphate synthase (ammonia): cps1 (103141450).
(2) Carbamoyl phosphate + L-Ornithine => L-Citrulline. Carbamoyl phosphate + L-Ornithine <=> Orthophosphate + L-Citrulline (R01398, EC 2.1.3.3). Catalysed by ornithine carbamoyltransferase: otc (103140311), 103140313.
(3) L-Citrulline + L-Aspartate => N-(L-Arginino)succinate. ATP + L-Citrulline + L-Aspartate <=> AMP + Diphosphate + N-(L-Arginino)succinate (R01954, EC 6.3.4.5). Catalysed by argininosuccinate synthase: ass1 (103149880).
(4) N-(L-Arginino)succinate => L-Arginine + Fumarate. N-(L-Arginino)succinate <=> Fumarate + L-Arginine (R01086, EC 4.3.2.1). Catalysed by argininosuccinate lyase: asl (103139135).
(5) L-Arginine => L-Ornithine + Urea. L-Arginine + H2O <=> L-Ornithine + Urea (R00551, EC 3.5.3.1). Catalysed by arginase: arg2 (103144767), arg1 (103147081).

[Ornithine-ammonia cycle (module M00978, partly present)]
(1) Ammonia => L-Glutamine. ATP + L-Glutamate + Ammonia <=> ADP + Orthophosphate + L-Glutamine (R00253, EC 6.3.1.2). Catalysed by glutamine synthetase: glulb (103139834), 103143039, 103155549, 103155550.
(2) L-Glutamine => Carbamoyl phosphate. 2 ATP + L-Glutamine + HCO3- + H2O <=> 2 ADP + Orthophosphate + L-Glutamate + Carbamoyl phosphate (R00575, EC 6.3.5.5). Catalysed by carbamoyl-phosphate synthase / aspartate carbamoyltransferase / dihydroorotase: cad (103129222).
(3) Carbamoyl phosphate => L-Citrulline. Reaction R01398 (otc, 103140313), as in step 2 of module M00029.
(4) L-Citrulline => N-(L-Arginino)succinate. Reaction R01954 (ass1), as in step 3 of module M00029.
(5) N-(L-Arginino)succinate => L-Arginine. Reaction R01086 (asl), as in step 4 of module M00029.
(6) L-Arginine => CO2 + Ammonia. Reaction R13308. No gene is listed for this step.

[Further reactions]
L-Glutamate => N-Acetyl-L-glutamate. Acetyl-CoA + L-Glutamate <=> CoA + N-Acetyl-L-glutamate (R00259, EC 2.3.1.1). Catalysed by N-acetylglutamate synthase: nags (103149229).
N-Acetylornithine => L-Ornithine. N-Acetylornithine + H2O <=> Acetate + L-Ornithine (R00669, EC 3.5.1.14). Catalysed by aminoacylase: acy1 (103137960).
L-Glutamate <=> Ammonia. L-Glutamate + NAD+ + H2O <=> 2-Oxoglutarate + Ammonia + NADH + H+ (R00243, EC 1.4.1.3). Catalysed by glutamate dehydrogenase (NAD(P)+): glud1b (103145136), glud1 (103155336).
L-Glutamate <=> Ammonia. L-Glutamate + NADP+ + H2O <=> 2-Oxoglutarate + Ammonia + NADPH + H+ (R00248, EC 1.4.1.3). Catalysed by glutamate dehydrogenase (NAD(P)+): glud1b, glud1.
L-Arginine <=> L-Citrulline. 2 L-Arginine + 4 Oxygen + 3 NADPH + 3 H+ <=> 2 Nitric oxide + 2 L-Citrulline + 3 NADP+ + 4 H2O (R00557, EC 1.14.13.39). Catalysed by nitric-oxide synthase, brain: nos1 (103134950).
L-Glutamine => Ammonia. L-Glutamine + H2O <=> L-Glutamate + Ammonia (R00256, EC 3.5.1.2, 6.3.5.5). Catalysed by glutaminase: 103129701, 103132169, 103139952, 103144049, gls2b (103150136); carbamoyl-phosphate synthase / aspartate carbamoyltransferase / dihydroorotase: cad.
2-Oxoglutarate => L-Glutamate. L-Alanine + 2-Oxoglutarate <=> Pyruvate + L-Glutamate (R00258, EC 2.6.1.2). Catalysed by alanine transaminase: 103129718, 103129728, 103129749, si:ch211-217a12.1 (103135238), gpt (103135722), 103135798.
2-Oxoglutarate => L-Glutamate. L-Aspartate + 2-Oxoglutarate <=> Oxaloacetate + L-Glutamate (R00355, EC 2.6.1.1). Catalysed by aspartate aminotransferase, cytoplasmic: got1 (103152216), 103154486; aspartate aminotransferase, mitochondrial: got2b (103136591).

[Compounds on the reference map, across all species]
CO2; Ammonia; L-Glutamate; 2-Oxoglutarate; L-Aspartate; L-Arginine; L-Glutamine; L-Ornithine; Urea; Fumarate; Carbamoyl phosphate; HCO3-; L-Citrulline; N-Acetylornithine; N-Acetyl-L-glutamate; Urea-1-carboxylate; N-Acetyl-L-glutamate 5-semialdehyde; N-(L-Arginino)succinate; N-Acetyl-L-glutamate 5-phosphate; N-Acetyl-L-citrulline; LysW-L-glutamate; LysW-L-glutamyl 5-phosphate; LysW-L-glutamate 5-semialdehyde; LysW-L-ornithine

[Modules complete in this genome]
Urea cycle (M00029)
Arginine biosynthesis, ornithine => arginine (M00844)

[Related pathways]
Citrate cycle (TCA cycle); Pyrimidine metabolism; Alanine, aspartate and glutamate metabolism; Arginine and proline metabolism; D-Amino acid metabolism; Nitrogen metabolism
